Organism: Corynebacterium terpenotabidum Y-11. Proteins placed by automatic annotation (unreviewed entries).

Sub-pathway: chorismate from D-erythrose 4-phosphate and phosphoenolpyruvate
Step 1 of 7: 3-deoxy-7-phosphoheptulonate synthase (EC 2.5.1.54). Genes: A606_04585 (S4XDD9)
  D-erythrose 4-phosphate + phosphoenolpyruvate + H2O = 7-phospho-2-dehydro-3-deoxy-D-arabino-heptonate + phosphate [RHEA:14717]
Step 2 of 7: 3-dehydroquinate synthase (EC 4.2.3.4); shikimate kinase (EC 2.7.1.71). Genes: aroB (A606_05980, S4XJV1)
  7-phospho-2-dehydro-3-deoxy-D-arabino-heptonate = 3-dehydroquinate + phosphate [RHEA:21968]
  shikimate + ATP = 3-phosphoshikimate + ADP + H(+) [RHEA:13121]
Step 3 of 7: 3-dehydroquinate dehydratase (EC 4.2.1.10). Genes: aroQ (A606_05975, S4XCJ0)
  3-dehydroquinate = 3-dehydroshikimate + H2O [RHEA:21096]
Step 6 of 7: 3-phosphoshikimate 1-carboxyvinyltransferase (EC 2.5.1.19). Genes: aroA (A606_08665, S4XFN7)
  3-phosphoshikimate + phosphoenolpyruvate = 5-O-(1-carboxyvinyl)-3-phosphoshikimate + phosphate [RHEA:21256]
Step 7 of 7: chorismate synthase (EC 4.2.3.5). Genes: aroC (A606_05985, S4XE60)
  5-O-(1-carboxyvinyl)-3-phosphoshikimate = chorismate + phosphate [RHEA:21020]

Pathway: chorismate biosynthesis (metabolic intermediate biosynthesis) in Corynebacterium terpenotabidum Y-11.
